Organism: Monopterus albus. Proteins placed by automatic annotation (unreviewed entries).

Sub-pathway: pyruvate from L-alanine
Step 1 of 1: alanine transaminase (EC 2.6.1.2). Genes: ENSMALG00000008597.1 (A0A3Q3J1J9), ENSMALG00000021204.1 (A0A3Q3K9P7), ENSMALG00000014733.1 (A0A3Q3QVP0), ENSMALG00000020511.1 (A0A3Q3R9I5)
  L-alanine + 2-oxoglutarate = pyruvate + L-glutamate [RHEA:19453]

Pathway: L-alanine degradation via transaminase pathway (amino-acid degradation) in Monopterus albus.
